Peptidoglycan recycling in Cognatilysobacter lacus

Class: Cell wall biogenesis. Proteins placed by automatic annotation (unreviewed entries).

Member: anhydro-N-acetylmuramic acid kinase (EC 2.7.1.170). Genes: anmK (FW784_09640, A0A5D8Z0T6)
  1,6-anhydro-N-acetyl-beta-muramate + ATP + H2O = N-acetyl-D-muramate 6-phosphate + ADP + H(+) [RHEA:24952]
Member: UDP-N-acetylmuramate L-alanyl-gamma-D-glutamyl-meso-2,6-diaminoheptanedioate ligase (EC 6.3.2.45). Genes: mpl (FW784_03445, A0A5D8Z9X8)
  UDP-N-acetyl-alpha-D-muramate + L-alanyl-gamma-D-glutamyl-meso-2,6-diaminopimelate + ATP = UDP-N-acetyl-alpha-D-muramoyl-L-alanyl-gamma-D-glutamyl-meso-2,6-diaminopimelate + ADP + phosphate + H(+) [RHEA:29563]
Other members. Genes: nagZ (FW784_10240, A0A5D8Z0C7)
